# Xylene degradation - Nitrobacter hamburgensis
KEGG pathway nha00622
Organism: Nitrobacter hamburgensis (Prokaryotes > Bacteria > Alphaproteobacteria > Nitrobacter)
Derived from the reference map by orthology, which does not show that the pathway is active here.
Class: Metabolism > Xenobiotics biodegradation and metabolism

## Reactions
- 4-Methylcatechol => 2-Hydroxy-5-methyl-cis,cis-muconic semialdehyde. 4-Methylcatechol + Oxygen <=> 2-Hydroxy-5-methyl-cis,cis-muconic semialdehyde (R05295, EC 1.13.11.2). Catalysed by catechol 2,3-dioxygenase: Nham_3678.
- 2,3-Dihydroxytoluene => 2-Hydroxy-6-keto-2,4-heptadienoate. 2,3-Dihydroxytoluene + Oxygen <=> 2-Hydroxy-6-keto-2,4-heptadienoate (R04089, EC 1.13.11.2). Catalysed by catechol 2,3-dioxygenase: Nham_3678.
